A KEGG organism pathway
Organism: Cellulomonas gilvus (Prokaryotes > Bacteria > Actinomycetota > Cellulomonas)
Genes are placed on KEGG's reference pathway by orthology. The organism may not use every step.
Only part of this genome's gene assignments is listed here.

Reactions
* 1,2-Dichloroethane => 2-Chloroethanol. 1,2-Dichloroethane + H2O <=> 2-Chloroethanol + Hydrochloric acid (R05284, EC 3.8.1.5). Catalysed by haloalkane dehalogenase: Celgi_0640.
* Chloroacetic acid => Glycolate. Chloroacetic acid + H2O <=> Glycolate + Hydrochloric acid (R05287, EC 3.8.1.2). Catalysed by 2-haloacid dehalogenase: Celgi_1772.
* trans-1,3-Dichloropropene => trans-3-Chloro-2-propene-1-ol. trans-1,3-Dichloropropene + H2O <=> trans-3-Chloro-2-propene-1-ol + Hydrochloric acid (R05367, EC 3.8.1.5). Catalysed by haloalkane dehalogenase: Celgi_0640.
* trans-3-Chloro-2-propene-1-ol => trans-3-Chloroallyl aldehyde. trans-3-Chloro-2-propene-1-ol + NAD+ <=> trans-3-Chloroallyl aldehyde + NADH + H+ (R05233, EC 1.1.1.1). Catalysed by acetaldehyde dehydrogenase / alcohol dehydrogenase: Celgi_2487.
* cis-1,3-Dichloropropene => cis-3-Chloro-2-propene-1-ol. cis-1,3-Dichloropropene + H2O <=> cis-3-Chloro-2-propene-1-ol + Hydrochloric acid (R05368, EC 3.8.1.5). Catalysed by haloalkane dehalogenase: Celgi_0640.
* cis-3-Chloro-2-propene-1-ol => cis-3-Chloroallyl aldehyde. cis-3-Chloro-2-propene-1-ol + NAD+ <=> cis-3-Chloroallyl aldehyde + NADH + H+ (R05234, EC 1.1.1.1). Catalysed by acetaldehyde dehydrogenase / alcohol dehydrogenase: Celgi_2487.

The pathway described above: Chloroalkane and chloroalkene degradation - Cellulomonas gilvus
KEGG pathway cga00625
Class: Metabolism > Xenobiotics biodegradation and metabolism
